Organism: Chenopodium quinoa
Source: MapMan bin assignment (MapMan store resource 546)

Genes assigned to this bin (4):
aur62015229-ra, aur62017693-ra, aur62037667-ra, aur62041056-ra

MapMan bin: Nutrient uptake > nitrogen assimilation > ammonium assimilation > glutamine synthetase activities > cytosolic glutamine synthetase (GLN1)
Identifier: 25.1.4.1.1
Parent bin: Nutrient uptake > nitrogen assimilation > ammonium assimilation > glutamine synthetase activities
